Solute transport > carrier-mediated transport > CDF superfamily > CDF family > zinc cation transporter (Zn-CDF)
Spirodela polyrhiza, MapMan bin assignment (PLAZA 5.0)

Identifier: 24.2.9.2.3
Parent bin: Solute transport > carrier-mediated transport > CDF superfamily > CDF family

Genes assigned to this bin (6):
Spipo11G0036900, Spipo16G0038600, Spipo1G0077300, Spipo11G0047900, Spipo16G0038500, Spipo10G0049200
